UMP biosynthesis via salvage pathway in Maioricimonas rarisocia

Class: Pyrimidine metabolism. Proteins placed by automatic annotation (unreviewed entries).

Sub-pathway: UMP from uracil
Step 1 of 1: uracil phosphoribosyltransferase (EC 2.4.2.9). Genes: upp (Mal4_37500, A0A517ZA91)
  UMP + diphosphate = 5-phospho-alpha-D-ribose 1-diphosphate + uracil [RHEA:13017]
